16bestgem Desmarestia herbacea MALE: sucrose biosynthesis II
Organism: Desmarestia herbacea
5 reactions and 27 genes.

reaction | equation | compartment | EC | gene rule | PMID
UTP:alpha-D-glucose-1-phosphate uridylyltransferase | H+ + UTP + α-D-glucopyranose 1-phosphate ⇌ UDP-α-D-glucose + diphosphate | cytosol | - | (D_herbacea_M_contig68_13980_1) or (D_herbacea_M_contig15_2840_1) or (D_herbacea_M_contig59_13141_1) or (D_herbacea_M_contig97_16118_1) or (D_herbacea_M_contig114_1221_1) or (D_herbacea_M_contig359_9325_1) or (D_herbacea_M_contig405_10357_1) or (D_herbacea_M_contig68_13980_1 and D_herbacea_M_contig114_1221_1) or (D_herbacea_M_contig6_13236_1) or (D_herbacea_M_contig196_4708_1) or (D_herbacea_M_contig43_10758_1) | -
ATP:D-glucose 6-phosphotransferase | D-glucopyranose + ATP → D-glucopyranose 6-phosphate + ADP + H+ | cytosol | - | (D_herbacea_M_contig64_13695_1) or (D_herbacea_M_contig7_14202_1) or (D_herbacea_M_contig27_7281_1) or (D_herbacea_M_contig9_15674_1) or (D_herbacea_M_contig91_15819_1) or (D_herbacea_M_contig38_9712_1) | -
alpha-D-Glucose 1-phosphate 1,6-phosphomutase | α-D-glucopyranose 1-phosphate ⇌ D-glucopyranose 6-phosphate | cytosol | - | (D_herbacea_M_contig55_12660_1) or (D_herbacea_M_contig18_4218_1) or (D_herbacea_M_contig59_13141_1) or (D_herbacea_M_contig51_12095_1) or (D_herbacea_M_contig835_15271_1 and D_herbacea_M_contig102_455_1 and D_herbacea_M_contig503_12017_1) or (D_herbacea_M_contig587_13063_1) | -
beta-D-Glucose 6-phosphate ketol-isomerase | α-D-glucose 6-phosphate ⇌ β-D-fructofuranose 6-phosphate | cytosol | - | (D_herbacea_M_contig42_10609_1) or (D_herbacea_M_contig355_9269_1) or (D_herbacea_M_contig58_13035_1) or (D_herbacea_M_contig42_10609_1 and D_herbacea_M_contig355_9269_1) or (D_herbacea_M_contig51_12095_1) | -
RXN-14354 | a plant soluble heteroglycan + D-glucopyranose ⇌ a plant soluble heteroglycan + maltose | cytosol | - | D_herbacea_M_contig164_3568_1 | -

Genes: D_herbacea_M_contig68_13980_1, D_herbacea_M_contig15_2840_1, D_herbacea_M_contig59_13141_1, D_herbacea_M_contig97_16118_1, D_herbacea_M_contig114_1221_1, D_herbacea_M_contig359_9325_1, D_herbacea_M_contig405_10357_1, D_herbacea_M_contig6_13236_1, D_herbacea_M_contig196_4708_1, D_herbacea_M_contig43_10758_1, D_herbacea_M_contig64_13695_1, D_herbacea_M_contig7_14202_1, D_herbacea_M_contig27_7281_1, D_herbacea_M_contig9_15674_1, D_herbacea_M_contig91_15819_1, D_herbacea_M_contig38_9712_1, D_herbacea_M_contig42_10609_1, D_herbacea_M_contig355_9269_1, D_herbacea_M_contig58_13035_1, D_herbacea_M_contig51_12095_1, D_herbacea_M_contig55_12660_1, D_herbacea_M_contig18_4218_1, D_herbacea_M_contig835_15271_1, D_herbacea_M_contig102_455_1, D_herbacea_M_contig503_12017_1, D_herbacea_M_contig587_13063_1, D_herbacea_M_contig164_3568_1